Propanoate metabolism in unclassified Alistipes (metagenomic species pangenome msp_1841)
Subsystem of Gut microbiome atlas model msp_1841, a genome-scale metabolic model of unclassified Alistipes (metagenomic species pangenome msp_1841). It holds 6 reactions.
The model file names no subsystems; reactions are grouped by the subsystem or pathway that their identifiers have in BiGG, VMH, KEGG or MetaCyc, so a group may be only a fragment of its pathway.

- Glycerone-phosphate => Phosphate + H+ + 2-Oxopropanal in the cytosol. Glycerone-phosphate phospho-lyase (EC 4.2.3.3), no gene assigned.
- NADPH + H+ + 2-Oxopropanal => NADP + Acetol in the cytosol. aldose reductase (methylglyoxal) (EC 1.1.1.-), no gene assigned.
- ADP + Propionyl phosphate => ATP + H+ + Propionate in the cytosol. ATP:acetate phosphotransferase (EC 2.7.2.1, 2.7.2.15), no gene assigned.
- Acetate + Acetoacetyl-CoA <=> Acetyl-CoA + Acetoacetate in the cytosol. Acetoacetyl-CoA:acetate CoA-transferase (EC 2.8.3.8), no gene assigned.
- NADH + H+ + L-Lactaldehyde => NAD + 1,2-Propanediol in the cytosol. Propane-1,2-diol:NAD+ oxidoreductase (EC 1.1.1.77), no gene assigned.
- Propionyl-CoA + Electron-transferring flavoprotein <=> Acrylyl-CoA + Reduced electron-transferring flavoprotein in the cytosol. Propanoyl-CoA:(acceptor) 2,3-oxidoreductase (EC 1.3.99.3), no gene assigned.